Fatty acid biosynthesis in Nonomuraea muscovyensis

Class: Lipid metabolism. Proteins placed by automatic annotation (unreviewed entries).

Member: beta-ketoacyl-[acyl-carrier-protein] synthase III (EC 2.3.1.180). Genes: fabH (FHU36_006018, A0A7X0EZ61)
  malonyl-[ACP] + acetyl-CoA + H(+) = 3-oxobutanoyl-[ACP] + CO2 + CoA [RHEA:12080]
Member: 3-oxoacyl-[acyl-carrier-protein] reductase (EC 1.1.1.100). Genes: FHU36_004314 (A0A7X0C3E3)
  a (3R)-hydroxyacyl-[ACP] + NADP(+) = a 3-oxoacyl-[ACP] + NADPH + H(+) [RHEA:17397]
Member: beta-ketoacyl-[acyl-carrier-protein] synthase I (EC 2.3.1.41); beta-ketoacyl-[acyl-carrier-protein] synthase II (EC 2.3.1.179). Genes: FHU36_006020 (A0A7X0F1W5)
  a fatty acyl-[ACP] + malonyl-[ACP] + H(+) = a 3-oxoacyl-[ACP] + holo-[ACP] + CO2 [RHEA:22836]
  (9Z)-hexadecenoyl-[ACP] + malonyl-[ACP] + H(+) = 3-oxo-(11Z)-octadecenoyl-[ACP] + holo-[ACP] + CO2 [RHEA:55040]
Other members. Genes: acpP (FHU36_006019, A0A7X0F1E2)
